L-alanine degradation via transaminase pathway in Naja naja

Class: Amino-acid degradation. Proteins placed by automatic annotation (unreviewed entries).

Sub-pathway: pyruvate from L-alanine
Step 1 of 1: alanine transaminase (EC 2.6.1.2). Genes: GPT (A0A8C6XMF3), GPT2 (A0A8C6XPF1)
  L-alanine + 2-oxoglutarate = pyruvate + L-glutamate [RHEA:19453]
